Organism: Triticum aestivum
Source: MapMan bin assignment (PLAZA 5.0)

Genes assigned to this bin (3):
- LOC123127559 (tetratricopeptide repeat protein SKI3)
- LOC123051585 (tetratricopeptide repeat protein SKI3)
- LOC123181591 (tetratricopeptide repeat protein SKI3)

MapMan bin: RNA processing > RNA surveillance > exosome complex > associated co-factor activities > SUPERKILLER (SKI) regulation complex > component SKI3
Identifier: 16.4.1.2.6.2
Parent bin: RNA processing > RNA surveillance > exosome complex > associated co-factor activities > SUPERKILLER (SKI) regulation complex
